# DNA damage response > homologous recombination repair (HR) > Smc5-Smc6 complex

Organism: Arabidopsis thaliana
Source: MapMan bin assignment (PLAZA 5.0)

DNA damage response > homologous recombination repair (HR) > Smc5-Smc6 complex > NSE2-SMC5-SMC6 subcomplex (4):
- HPY2 (RING/U-box superfamily protein)
- MIM (P-loop containing nucleoside triphosphate hydrolases superfamily protein)
- SMC5 (structural maintenance of chromosomes 5)
- SMC6A (structural maintenance of chromosomes 6A)

DNA damage response > homologous recombination repair (HR) > Smc5-Smc6 complex > NSE1-NSE3-NSE4 subcomplex (4):
AT1G51130, emb1379, AT1G34770, AT3G20760

DNA damage response > homologous recombination repair (HR) > Smc5-Smc6 complex > NSE5-NSE6 subcomplex (2):
AT2G28130, SNI1

Identifier: 14.3.6
Parent bin: DNA damage response > homologous recombination repair (HR)
Child terms with annotated genes: DNA damage response > homologous recombination repair (HR) > Smc5-Smc6 complex > NSE2-SMC5-SMC6 subcomplex (4); DNA damage response > homologous recombination repair (HR) > Smc5-Smc6 complex > NSE1-NSE3-NSE4 subcomplex (4); DNA damage response > homologous recombination repair (HR) > Smc5-Smc6 complex > NSE5-NSE6 subcomplex (2)
